Organism: Rheinheimera pacifica. Proteins placed by automatic annotation (unreviewed entries).

Sub-pathway: precorrin-2 from uroporphyrinogen III
Step 1 of 1: uroporphyrinogen-III C-methyltransferase (EC 2.1.1.107); sirohydrochlorin ferrochelatase (EC 4.99.1.4); precorrin-2 dehydrogenase (EC 1.3.1.76). Genes: cysG (SAMN05660691_00734, A0A1H6K253)
  uroporphyrinogen III + 2 S-adenosyl-L-methionine = precorrin-2 + 2 S-adenosyl-L-homocysteine + H(+) [RHEA:32459]
  siroheme + 2 H(+) = sirohydrochlorin + Fe(2+) [RHEA:24360]
  precorrin-2 + NAD(+) = sirohydrochlorin + NADH + 2 H(+) [RHEA:15613]

Not placed at a step:
Other members. Genes: SAMN05660691_03896 (A0A1H6NLP2)

Pathway: siroheme biosynthesis (porphyrin-containing compound metabolism) in Rheinheimera pacifica.
